4-aminobutanoate degradation in Copsychus sechellarum

Class: Amino-acid degradation. Proteins placed by automatic annotation (unreviewed entries).

Member: succinate-semialdehyde dehydrogenase (NAD(+)) (EC 1.2.1.24); succinate-semialdehyde dehydrogenase [NAD(P)(+)] (EC 1.2.1.16). Genes: Aldh5a1 (COPSEC_R05887, A0A851VA10)
  succinate semialdehyde + NAD(+) + H2O = succinate + NADH + 2 H(+) [RHEA:13217]
